Organism: Fluoribacter dumoffii. Proteins placed by automatic annotation (unreviewed entries).

Sub-pathway: iminoaspartate from L-aspartate (oxidase route)
Step 1 of 1: L-aspartate oxidase (EC 1.4.3.16). Genes: nadB (NCTC11370_01966, A0A377GAM7)
  L-aspartate + O2 = iminosuccinate + H2O2 [RHEA:25876]

Sub-pathway: nicotinate D-ribonucleotide from nicotinate
Step 1 of 1: nicotinate phosphoribosyltransferase (EC 6.3.4.21). Genes: pncB (NCTC11370_00796, A0A377G7D4)
  5-phospho-alpha-D-ribose 1-diphosphate + nicotinate + ATP + H2O = nicotinate beta-D-ribonucleotide + ADP + phosphate + diphosphate [RHEA:36163]

Sub-pathway: deamido-NAD(+) from nicotinate D-ribonucleotide
Step 1 of 1: nicotinate-nucleotide adenylyltransferase (EC 2.7.7.18). Genes: nadD (NCTC11370_01232, A0A377G9K2)
  nicotinate beta-D-ribonucleotide + ATP + H(+) = deamido-NAD(+) + diphosphate [RHEA:22860]

Sub-pathway: NAD(+) from deamido-NAD(+) (L-Gln route)
Step 1 of 1: NAD(+) synthase (glutamine-hydrolyzing) (EC 6.3.5.1). Genes: nadE (NCTC11370_00848, A0A377G841)
  deamido-NAD(+) + L-glutamine + ATP + H2O = L-glutamate + AMP + diphosphate + NAD(+) + H(+) [RHEA:24384]

Not placed at a step:
Other members. Genes: nadA (NCTC11370_01967, A0A377GAN1), nadC (NCTC11370_01961, A0A377GBM9)

Pathway: NAD(+) biosynthesis (cofactor biosynthesis) in Fluoribacter dumoffii.
